Organism: Lacticaseibacillus sharpeae JCM 1186 = DSM 20505. Proteins placed by automatic annotation (unreviewed entries).

Sub-pathway: IMP from hypoxanthine
Step 1 of 1: hypoxanthine phosphoribosyltransferase (EC 2.4.2.8). Genes: FC18_GL000166 (A0A0R1ZMH2)
  GMP + diphosphate = guanine + 5-phospho-alpha-D-ribose 1-diphosphate [RHEA:25424]
  IMP + diphosphate = hypoxanthine + 5-phospho-alpha-D-ribose 1-diphosphate [RHEA:17973]

Pathway: IMP biosynthesis via salvage pathway (purine metabolism) in Lacticaseibacillus sharpeae JCM 1186 = DSM 20505.
